# Cytosolic DNA-sensing pathway - Macaca mulatta (rhesus monkey)
KEGG pathway mcc04623
Organism: Macaca mulatta (rhesus monkey) (Eukaryotes > Animals > Mammals > Primates)
Genes are placed on KEGG's reference pathway by orthology. The organism may not use every step.
Class: Organismal Systems > Immune system

Specific families of pattern recognition receptors are responsible for detecting foreign DNA from invading microbes or host cells and generating innate immune responses. DAI is the first identified sensor of cytosolic DNA which activates the IRF and NF-{kappa}B transcription factors, leading to production of type I interferon and other cytokines. The second type of cytoplasmic DNA sensor is AIM2. Upon sensing DNA, AIM2 triggers the assembly of the inflammasome, culminating in interleukin maturation. In addition to these receptors, there is a mechanism to sense foreign DNA, with the host RNA polymerase III converting the DNA into RNA for recognition by the RNA sensor RIG-I. These pathways provide various means to alert the cell.

Interactions and regulation (reference wiring, genes placed by orthology)
- Key: -> activation, -| inhibition, => induced expression, =| repressed expression, --- binding, -+- dissociation, ..> indirect effect, -/- lost interaction, ... state change.
- DNASE2B/DNASE2 -| DNA (indirect effect)
- DNA -> CGAS; ZBP1; AIM2; DDX41; IFI16
- DNA -> RIGI (indirect effect)
- DDX41 -> STING1
- CGAS => Cyclic GMP-AMP
- Cyclic GMP-AMP -> STING1 (binding/association)
- RIGI -> MAVS
- MAVS -> NFKB1/RELA (indirect effect)
- MAVS --- STING1
- NFKB1/RELA => IL6
- IFI16 -> STING1
- ZBP1 -> TBK1; IKBKE
- ZBP1 --- IRF3; IRF7; RIPK1; RIPK3
- IKBKE --- IRF7; IRF3
- IRF3 => IFNA6 group (IFNA6, IFNA13, IFNA8, IFNA2, IFNA10, IFNA21, 106992322 [IFNA], 114672663 [IFNA], 114672664 [IFNA], 694631 [IFNA], 710487 [IFNA], 710528 [IFNA], 710568 [IFNA], 710751 [IFNA], 710848 [IFNA], 711088 [IFNA]); IFNB1
- IRF7 => IFNA6 group; IFNB1
- TBK1 --- IRF3; IRF7
- RIPK1 -> IKBKG/CHUK/IKBKB (phosphorylation)
- IKBKG/CHUK/IKBKB phosphorylates NFKBIB/NFKBIA
- NFKBIB/NFKBIA -+- NFKB1/RELA
- NFKB1/RELA => CCL4L1/100426632 [CCL4]/100430627 [CCL4]; CCL5; CXCL10
- ZBP1 -> the complex of RIPK3 + RIPK1 + FADD + PYCARD + 100426388 [CASP1]/706568 [CASP1] + CASP8
- AIM2 -> the complex of RIPK3 + RIPK1 + FADD + PYCARD + 100426388 [CASP1]/706568 [CASP1] + CASP8
- TREX1 -| DNA (indirect effect)
- SAMHD1 -| DNA (indirect effect)
- ADAR -| DNA (indirect effect)
- the complex of ZDHHC1/ZDHHC11 + STING1 -> TBK1; IKBKE
- RIPK3 -> MLKL
- NLRP3 -> the complex of RIPK3 + RIPK1 + FADD + PYCARD + 100426388 [CASP1]/706568 [CASP1] + CASP8
- MEFV -> the complex of RIPK3 + RIPK1 + FADD + PYCARD + 100426388 [CASP1]/706568 [CASP1] + CASP8
- CASP8 -> CASP3/CASP7
- CASP3/CASP7 -> GSDME
- 100426388 [CASP1]/706568 [CASP1] -> GSDMD; IL1B; IL18; IL33

Genes
- POLR3K (100423709): DNA-directed RNA polymerase III subunit RPC10 [K03019]
- POLR3A (100424410): DNA-directed RNA polymerase III subunit RPC1 [K03018; EC 2.7.7.6]
- 100426388: LOW QUALITY PROTEIN: caspase-1-like [K01370; EC 3.4.22.36]
- 100426632: C-C motif chemokine 4 [K12964]
- 100426798: DNA-directed RNA polymerases I, II, and III subunit RPABC4 [K03009]
- POLR2H (100429040): DNA-directed RNA polymerases I, II, and III subunit RPABC3 [K03016]
- TREX1 (100429168): three-prime repair exonuclease 1 [K10790; EC 3.1.11.2]
- 100430627: C-C motif chemokine 4 [K12964]
- 106992322: interferon alpha-17 [K05414]
- IFNA6 (106995851): interferon alpha-6 [K05414]
- 114671810: DNA-directed RNA polymerases I, II, and III subunit RPABC4 [K03009]
- 114672663: interferon alpha-17-like [K05414]
- 114672664: interferon alpha-17-like [K05414]
- 114677647: DNA-directed RNA polymerases I, II, and III subunit RPABC5 [K03007]
- IL18 (574151): interleukin-18 [K05482]
- CCL5 (574178): C-C motif chemokine 5 precursor [K12499]
- CCL4L1 (574217): C-C motif chemokine 4 precursor [K12964]
- CXCL10 (574243): C-X-C motif chemokine 10 precursor [K12671]
- STING1 (694353): stimulator of interferon genes protein [K12654]
- CASP3 (694473): caspase-3 [K02187; EC 3.4.22.56]
- 694631: interferon alpha-1/13-like [K05414]
- NFKBIB (694844): NF-kappa-B inhibitor beta [K02581]
- POLR3G (695330): DNA-directed RNA polymerase III subunit RPC7 isoform X1 [K03024]
- NFKBIA (695335): NF-kappa-B inhibitor alpha [K04734]
- IKBKE (695607): inhibitor of nuclear factor kappa-B kinase subunit epsilon [K07211; EC 2.7.11.10]
- ZBP1 (696090): Z-DNA-binding protein 1 [K12965]
- POLR3C (696943): DNA-directed RNA polymerase III subunit RPC3 isoform X1 [K03023]
- GSDMD (697137): gasdermin-D isoform X1 [K20917]
- CASP7 (697633): caspase-7 isoform X1 [K04397; EC 3.4.22.60]
- POLR3E (697901): DNA-directed RNA polymerase III subunit RPC5 isoform X1 [K14721]
- POLR3F (697927): DNA-directed RNA polymerase III subunit RPC6 [K03025]
- ZDHHC1 (697969): probable palmitoyltransferase ZDHHC1 isoform X1 [K20027; EC 2.3.1.225]
- POLR3GL (698563): DNA-directed RNA polymerase III subunit RPC7-like [K03024]
- POLR2F (699566): DNA-directed RNA polymerases I, II, and III subunit RPABC2 [K03014]
- IRF7 (699578): interferon regulatory factor 7 [K09447]
- POLR1C (700727): DNA-directed RNA polymerases I and III subunit RPAC1 [K03027]
- DDX41 (700742): probable ATP-dependent RNA helicase DDX41 isoform X1 [K13116; EC 5.6.2.7]
- POLR2L (701181): DNA-directed RNA polymerases I, II, and III subunit RPABC5 [K03007]
- IKBKG (701237): NF-kappa-B essential modulator isoform X1 [K07210]
- NLRP3 (701278): NACHT, LRR and PYD domains-containing protein 3 [K12800]
- MEFV (701927): pyrin [K12803]
- POLR3B (702711): DNA-directed RNA polymerase III subunit RPC2 [K03021; EC 2.7.7.6]
- CASP8 (702781): caspase-8 isoform X1 [K04398; EC 3.4.22.61]
- GSDME (703441): gasdermin-E isoform X1 [K22146]
- RIGI (704638): probable ATP-dependent RNA helicase DDX58 [K12646; EC 5.6.2.6]
- IKBKB (704683): inhibitor of nuclear factor kappa-B kinase subunit beta [K07209; EC 2.7.11.10]
- IL1B (704701): interleukin-1 beta precursor [K04519]
- IL6 (705819): interleukin-6 precursor [K05405]
- 706568: caspase-1 [K01370; EC 3.4.22.36]
- POLR3H (707546): DNA-directed RNA polymerase III subunit RPC8 [K03022]
- POLR3D (707923): DNA-directed RNA polymerase III subunit RPC4 [K03026]
- RIPK1 (708013): receptor-interacting serine/threonine-protein kinase 1 isoform X2 [K02861; EC 2.7.11.1]
- POLR2K (708464): DNA-directed RNA polymerases I, II, and III subunit RPABC4 isoform X1 [K03009]
- FADD (708606): FAS-associated death domain protein [K02373]
- SAMHD1 (709060): deoxynucleoside triphosphate triphosphohydrolase SAMHD1 [K22544; EC 3.1.5.-]
- CHUK (709511): inhibitor of nuclear factor kappa-B kinase subunit alpha isoform X3 [K04467; EC 2.7.11.10]
- PCBP1 (709520): poly(rC)-binding protein 1 [K12889]
- IFNA13 (709559): interferon alpha-1/13 precursor [K05414]
- IFNA8 (709755): interferon alpha-8 [K05414]
- IFNA2 (709948): interferon alpha-2 precursor [K05414]
- DNASE2B (710197): deoxyribonuclease-2-beta isoform X1 [K01158; EC 3.1.22.1]
- MLKL (710316): mixed lineage kinase domain-like protein isoform X1 [K08849; EC 2.7.11.1]
- NFKB1 (710324): nuclear factor NF-kappa-B p105 subunit [K02580]
- 710487: interferon alpha-14 [K05414]
- 710528: interferon alpha-1/13 [K05414]
- 710568: interferon alpha-4-like [K05414]
- IFNA10 (710654): interferon alpha-4 precursor [K05414]
- 710751: interferon alpha-17-like [K05414]
- 710848: interferon alpha-17 [K05414]
- 711088: interferon alpha-17-like [K05414]
- IFNA21 (711252): interferon alpha-21 [K05414]
- IFNB1 (711414): interferon beta precursor [K05415]
- PYCARD (713563): apoptosis-associated speck-like protein containing a CARD [K12799]
- G3BP1 (713884): ras GTPase-activating protein-binding protein 1 [K17265; EC 5.6.2.5, 5.6.2.3]
- ZCCHC3 (714477): zinc finger CCHC domain-containing protein 3 [K27162]
- RELA (715919): transcription factor p65 isoform X1 [K04735]
- RIPK3 (716138): receptor-interacting serine/threonine-protein kinase 3 [K08847; EC 2.7.11.1]
- DNASE2 (716802): deoxyribonuclease-2-alpha [K01158; EC 3.1.22.1]
- IL33 (717301): interleukin-33 isoform X1 [K12967]
- TBK1 (717427): serine/threonine-protein kinase TBK1 [K05410; EC 2.7.11.10]
- MAVS (717616): mitochondrial antiviral-signaling protein [K12648]
- CGAS (717665): cyclic GMP-AMP synthase [K17834; EC 2.7.7.86]
- POLR1D (718341): DNA-directed RNA polymerases I and III subunit RPAC2 [K03020]
- ADAR (718759): double-stranded RNA-specific adenosine deaminase isoform X5 [K12968; EC 3.5.4.37]
- IRF3 (718970): interferon regulatory factor 3 [K05411]
- IFI16 (719253): gamma-interferon-inducible protein 16 [K20914]
- AIM2 (719260): interferon-inducible protein AIM2 isoform X1 [K12966]
- POLR2E (721178): DNA-directed RNA polymerases I, II, and III subunit RPABC1 isoform X2 [K03013]
- ZDHHC11 (723056): probable palmitoyltransferase ZDHHC11 isoform X1 [K20027; EC 2.3.1.225]

Compounds on the reference map, across all species
DNA; Cyclic GMP-AMP

Related pathways
- NF-kappa B signaling pathway; Ubiquitin mediated proteolysis; Apoptosis; Necroptosis; NOD-like receptor signaling pathway; RIG-I-like receptor signaling pathway

References
- Yanai H et al. Regulation of the cytosolic DNA-sensing system in innate immunity: a current view. Curr Opin Immunol 21:17-22 (2009) doi:10.1016/j.coi.2009.01.005
- Vilaysane A and Muruve DA. The innate immune response to DNA. Semin Immunol 21:208-14 (2009) doi:10.1016/j.smim.2009.05.006
- Takeshita F and Ishii KJ. Intracellular DNA sensors in immunity. Curr Opin Immunol 20:383-8 (2008) doi:10.1016/j.coi.2008.05.009
- Takaoka A and Shinohara S. DNA sensors in innate immune system. Uirusu 58:37-46 (2008) doi:10.2222/jsv.58.37
- Takaoka A and Taniguchi T. Cytosolic DNA recognition for triggering innate immune responses. Adv Drug Deliv Rev 60:847-57 (2008) doi:10.1016/j.addr.2007.12.002
- Kaiser WJ et al. Receptor-interacting protein homotypic interaction motif-dependent control of NF-kappa B activation via the DNA-dependent activator of IFN regulatory factors. J Immunol 181:6427-34 (2008) doi:10.4049/jimmunol.181.9.6427
- Rebsamen M et al. DAI/ZBP1 recruits RIP1 and RIP3 through RIP homotypic interaction motifs to activate NF-kappaB. EMBO Rep 10:916-22 (2009) doi:10.1038/embor.2009.109
- Wang Z et al. Regulation of innate immune responses by DAI (DLM-1/ZBP1) and other DNA-sensing molecules. Proc Natl Acad Sci U S A 105:5477-82 (2008) doi:10.1073/pnas.0801295105
- Stetson DB et al. Trex1 prevents cell-intrinsic initiation of autoimmunity. Cell 134:587-98 (2008) doi:10.1016/j.cell.2008.06.032
- Schroder K et al. Innate immunity: cytoplasmic DNA sensing by the AIM2 inflammasome. Curr Biol 19:R262-5 (2009) doi:10.1016/j.cub.2009.02.011
- Krieg AM. AIMing 2 detect foreign DNA. Sci Signal 2:pe39 (2009) doi:10.1126/scisignal.277pe39
- O'Neill LA. DNA makes RNA makes innate immunity. Cell 138:428-30 (2009) doi:10.1016/j.cell.2009.07.021
- Ishii KJ et al. A Toll-like receptor-independent antiviral response induced by double-stranded B-form DNA. Nat Immunol 7:40-8 (2006) doi:10.1038/ni1282
- Cao X. New DNA-sensing pathway feeds RIG-I with RNA. Nat Immunol 10:1049-51 (2009) doi:10.1038/ni1009-1049
- Sun L et al. Cyclic GMP-AMP synthase is a cytosolic DNA sensor that activates the type I interferon pathway. Science 339:786-91 (2013) doi:10.1126/science.1232458
- Gao M et al. cGAS/STING: novel perspectives of the classic pathway. Mol Biomed 1:7 (2020) doi:10.1186/s43556-020-00006-z
- Benjamin P et al. Spectrum of Neuroradiologic Findings Associated with Monogenic Interferonopathies. AJNR Am J Neuroradiol 43:2-10 (2022) doi:10.3174/ajnr.A7362
- Place DE et al. PANoptosis in microbial infection. Curr Opin Microbiol 59:42-49 (2021) doi:10.1016/j.mib.2020.07.012
- Jiang W et al. PANoptosis: A New Insight Into Oral Infectious Diseases. Front Immunol 12:789610 (2021) doi:10.3389/fimmu.2021.789610
- Wang Y and Kanneganti TD. From pyroptosis, apoptosis and necroptosis to PANoptosis: A mechanistic compendium of programmed cell death pathways. Comput Struct Biotechnol J 19:4641-4657 (2021) doi:10.1016/j.csbj.2021.07.038
